S-adenosyl-L-methionine biosynthesis in Brassica napus

Class: Amino-acid biosynthesis. Proteins placed by automatic annotation (unreviewed entries).

Sub-pathway: S-adenosyl-L-methionine from L-methionine
Step 1 of 1: methionine adenosyltransferase (EC 2.5.1.6). Genes: BnaC04g08360D (GSBRNA2T00053936001, A0A078H8M7), BnaC04g00410D (GSBRNA2T00064719001, A0A078HKE6), BnaA03g16860D (GSBRNA2T00086063001, A0A078I9D5), BnaCnng16700D (GSBRNA2T00091578001, A0A078IHT6), BnaA01g36920D (GSBRNA2T00037856001, A0A078JDL6), BnaA09g00390D (GSBRNA2T00018367001, A0A078K2G4)
  L-methionine + ATP + H2O = S-adenosyl-L-methionine + phosphate + diphosphate [RHEA:21080]
